IL-17 signaling pathway - Carlito syrichta (Philippine tarsier)
KEGG pathway csyr04657
Organism: Carlito syrichta (Philippine tarsier) (Eukaryotes > Animals > Mammals > Primates)
Genes are placed on KEGG's reference pathway by orthology. The organism may not use every step.
Class: Organismal Systems > Immune system

## Interactions and regulation (reference wiring, genes placed by orthology)
* IL25 activates the complex of IL17RA + IL17RB.
* The complex of IL17RA + IL17RB activates TRADD and the complex of TRAF6 + TRAF3IP2.
* TRADD activates FADD.
* FADD activates CASP8/103257846 [CASP3].
* The complex of TRAF6 + TRAF3IP2 indirectly activates NFKB1/RELA and FOS group (FOS, FOSB, JUN, FOSL1).
* FOS group induces expression of IL4, IL5, IL13, CCL17 and CCL11.
* NFKB1/RELA induces expression of IL4, IL5, IL13, CCL17 and CCL11.
* TRAF3IP2 activates IL17A and IL17RA.
* IL17A activates the complex of IL17RA + IL17RC.
* The complex of IL17RA + IL17RC indirectly activates MAPK1/MAPK3 and GSK3B.
* The complex of IL17RA + IL17RC binds TRAF3IP2.
* TRAF3IP2 activates the complex of TRAF5 + TRAF2.
* TRAF3IP2 activates TRAF6 by ubiquitination.
* TRAF6 activates the complex of MAP3K7 + TAB3 + TAB2.
* TRAF6 indirectly activates MAPK11 group (MAPK11, MAPK12, MAPK14, MAPK13, MAPK9, MAPK10, MAPK8, MAPK1, MAPK3, MAPK6, MAPK7, MAPK15).
* The complex of MAP3K7 + TAB3 + TAB2 activates the complex of IKBKB + CHUK + IKBKG by phosphorylation.
* The complex of IKBKB + CHUK + IKBKG phosphorylates NFKBIA.
* MAPK11 group activates FOS group.
* FOS group induces expression of CXCL1, 103254744 [CXCL5_6], CXCL8/103266387 [IL8], CXCL10, 103264824 [CCL2], CCL20, IL6, TNF, PTGS2, CSF3, CSF2, S100A8, S100A9, LCN2, MMP1, 103277140 [MMP3], MMP9 and MMP13.
* The complex of TRAF5 + TRAF2 activates ELAVL1.
* The complex of TRAF5 + TRAF2 inhibits SRSF1.
* TRAF3 inhibits the complex of IL17RA + IL17RC.
* The complex of TNFAIP3 + ANAPC5 inhibits TRAF6.
* The complex of TNFAIP3 + ANAPC5 binds the complex of IL17RA + IL17RC.
* TBK1 inhibits TRAF3IP2 by phosphorylation.
* NFKB1/RELA induces expression of CXCL1, 103254744 [CXCL5_6], CXCL8/103266387 [IL8], CXCL10, 103264824 [CCL2], CCL20, IL6, TNF, PTGS2, CSF3, CSF2, S100A8, S100A9, LCN2, MMP1, 103277140 [MMP3], MMP9 and MMP13.
* NFKB1/RELA dissociates from NFKBIA.
* IL17F activates the complex of IL17RA + IL17RC.
* TRAF4 inhibits TRAF3IP2.
* IKBKE activates TRAF3IP2 by phosphorylation.
* USP25 inhibits TRAF6 and the complex of TRAF5 + TRAF2.
* IL17C activates the complex of IL17RA + IL17RE.
* The complex of IL17RA + IL17RE activates the complex of TRAF6 + TRAF3IP2.
* The complex of TRAF6 + TRAF3IP2 indirectly activates NFKB1/RELA and FOS group.
* FOS group induces expression of IL1B and IFNG.
* NFKB1/RELA induces expression of IL1B and IFNG.
* IL17B activates IL17RB.
* IL17RB activates the complex of TRAF6 + TRAF3IP2.
* The complex of TRAF6 + TRAF3IP2 indirectly activates NFKB1/RELA and FOS group.

## Genes
* MMP1 (103277141): interstitial collagenase [K01388; EC 3.4.24.7]
* 103277140: stromelysin-1 [K01394; EC 3.4.24.17]
* MMP9 (103260266): matrix metalloproteinase-9 [K01403; EC 3.4.24.35]
* 103257846: caspase-3 [K02187; EC 3.4.22.56]
* FADD (103262441): FAS-associated death domain protein [K02373]
* NFKB1 (103274648): nuclear factor NF-kappa-B p105 subunit isoform X1 [K02580]
* GSK3B (103258382): glycogen synthase kinase-3 beta [K03083; EC 2.7.11.26]
* TNF (103270149): tumor necrosis factor [K03156]
* TRADD (103269228): tumor necrosis factor receptor type 1-associated DEATH domain protein isoform X2 [K03171]
* TRAF2 (103252426): TNF receptor-associated factor 2 [K03173; EC 2.3.2.27]
* TRAF3 (103250762): TNF receptor-associated factor 3 isoform X1 [K03174]
* TRAF6 (103263671): TNF receptor-associated factor 6 [K03175; EC 2.3.2.27]
* ANAPC5 (103257765): anaphase-promoting complex subunit 5 [K03352]
* HSP90AA1 (103266451): heat shock protein HSP 90-alpha [K04079]
* HSP90AB1 (103271234): heat shock protein HSP 90-beta isoform X2 [K04079]
* MAPK1 (103265435): mitogen-activated protein kinase 1 isoform X1 [K04371; EC 2.7.11.24]
* MAPK3 (103274188): mitogen-activated protein kinase 3 [K04371; EC 2.7.11.24]
* FOS (103266527): proto-oncogene c-Fos [K04379]
* CASP8 (103273365): caspase-8 [K04398; EC 3.4.22.61]
* TAB2 (103254079): TGF-beta-activated kinase 1 and MAP3K7-binding protein 2 [K04404]
* MAP3K7 (103259721): mitogen-activated protein kinase kinase kinase 7 isoform X2 [K04427; EC 2.7.11.25]
* MAPK9 (103252280): mitogen-activated protein kinase 9 isoform X1 [K04440; EC 2.7.11.24]
* MAPK10 (103255312): mitogen-activated protein kinase 10 isoform X1 [K04440; EC 2.7.11.24]
* MAPK8 (103272968): mitogen-activated protein kinase 8 isoform X5 [K04440; EC 2.7.11.24]
* MAPK11 (103249454): mitogen-activated protein kinase 11 [K04441; EC 2.7.11.24]
* MAPK12 (103249455): mitogen-activated protein kinase 12 [K04441; EC 2.7.11.24]
* MAPK14 (103263391): mitogen-activated protein kinase 14 [K04441; EC 2.7.11.24]
* MAPK13 (103263392): mitogen-activated protein kinase 13 [K04441; EC 2.7.11.24]
* JUN (103274529): transcription factor AP-1 [K04448]
* MAPK7 (103273099): mitogen-activated protein kinase 7 [K04464; EC 2.7.11.24]
* CHUK (103263189): inhibitor of nuclear factor kappa-B kinase subunit alpha [K04467; EC 2.7.11.10]
* FOSL1 (103263330): fos-related antigen 1 isoform X1 [K04502]
* IL1B (103259440): interleukin-1 beta [K04519]
* IFNG (103269019): interferon gamma [K04687]
* NFKBIA (103273993): NF-kappa-B inhibitor alpha [K04734]
* RELA (103252103): transcription factor p65 [K04735]
* IL17RA (103250387): interleukin-17 receptor A [K05164]
* IL17RB (103257201): interleukin-17 receptor B isoform X2 [K05165]
* IL17RC (103267136): interleukin-17 receptor C [K05166]
* IL17RE (103267135): interleukin-17 receptor E [K05168]
* IL6 (103268608): interleukin-6 [K05405]
* TBK1 (103271912): serine/threonine-protein kinase TBK1 [K05410; EC 2.7.11.10]
* CSF3 (103271792): granulocyte colony-stimulating factor isoform X1 [K05423]
* CSF2 (103270135): granulocyte-macrophage colony-stimulating factor [K05427]
* IL5 (103259255): interleukin-5 isoform X1 [K05428]
* IL4 (103259257): interleukin-4 isoform X1 [K05430]
* IL13 (103259256): interleukin-13 [K05435]
* IL17A (103254505): interleukin-17A [K05489]
* IL17B (103266758): LOW QUALITY PROTEIN: interleukin-17B [K05490]
* IL17C (103277353): interleukin-17C [K05491]
* IL17D (103270483): interleukin-17D [K05492]
* IL25 (103270266): interleukin-25 [K05493]
* IL17F (103254506): interleukin-17F [K05494]
* CXCL1 (103261912): growth-regulated alpha protein [K05505]
* 103254744: C-X-C motif chemokine 6-like [K05506]
* MAPK6 (103275177): mitogen-activated protein kinase 6 [K06855; EC 2.7.11.24]
* IKBKB (103256847): inhibitor of nuclear factor kappa-B kinase subunit beta isoform X1 [K07209; EC 2.7.11.10]
* IKBKG (103255498): NF-kappa-B essential modulator [K07210]
* IKBKE (103257998): inhibitor of nuclear factor kappa-B kinase subunit epsilon isoform X2 [K07211; EC 2.7.11.10]
* MMP13 (103260632): matrix metalloproteinase-13 (collagenase 3) [K07994; EC 3.4.24.-]
* FOSB (103250517): protein fosB [K09029]
* HSP90B1 (103266484): endoplasmin isoform X2 [K09487]
* TRAF4 (103269140): TNF receptor-associated factor 4 [K09848]
* TRAF5 (103260228): TNF receptor-associated factor 5 isoform X2 [K09849]
* CXCL8 (103259317): interleukin-8 [K10030]
* 103266387: interleukin 8 [K10030]
* USP25 (103265097): ubiquitin carboxyl-terminal hydrolase 25 [K11849; EC 3.4.19.12]
* TNFAIP3 (103268872): tumor necrosis factor alpha-induced protein 3 [K11859; EC 3.4.19.12]
* PTGS2 (103275362): prostaglandin G/H synthase 2 [K11987; EC 1.14.99.1]
* CXCL10 (103271589): C-X-C motif chemokine 10 [K12671]
* TAB3 (103261330): TGF-beta-activated kinase 1 and MAP3K7-binding protein 3 [K12793]
* SRSF1 (103260406): serine/arginine-rich splicing factor 1 isoform X1 [K12890]
* ELAVL1 (103255530): ELAV-like protein 1 isoform X1 [K13088]
* 103264824: C-C motif chemokine 2 [K14624]
* CCL20 (103276792): C-C motif chemokine 20 isoform X1 [K14625]
* CCL11 (103250338): eotaxin [K16597]
* MAPK15 (103259062): mitogen-activated protein kinase 15 [K19603; EC 2.7.11.24]
* CCL17 (103270524): C-C motif chemokine 17 [K21083]
* TRAF3IP2 (103261353): adaptor protein CIKS [K21124]
* S100A8 (103266287): protein S100-A8 [K21127]
* S100A9 (103266283): protein S100-A9 [K21128]
* LCN2 (103256281): lipocalin 2 [K21129]
